Myo-inositol degradation into D-glucuronate in Onychorhynchus coronatus

Class: Polyol metabolism. Proteins placed by automatic annotation (unreviewed entries).

Sub-pathway: D-glucuronate from myo-inositol
Step 1 of 1: inositol oxygenase (EC 1.13.99.1). Genes: Miox (ONYCOR_R08657, A0A7K6A9E0)
  myo-inositol + O2 = D-glucuronate + H2O + H(+) [RHEA:23696]
